# Nitrogen metabolism - Tardiphaga robiniae
KEGG pathway trb00910
Organism: Tardiphaga robiniae (Prokaryotes > Bacteria > Alphaproteobacteria > Tardiphaga)
Genes are placed on KEGG's reference pathway by orthology. The organism may not use every step.
Class: Metabolism > Energy metabolism

The biological process of the nitrogen cycle is a complex interplay among different microorganisms catalyzing different reactions, where nitrogen is found in various oxidation states ranging from +5 in nitrate to -3 in ammonia. The core nitrogen cycle involves four reduction pathways and two oxidation pathways. Nitrogen fixation is the process of reducing atmospheric molecular nitrogen to ammonia, a biologically useful reduced form incorporated into amino acids and other vital compounds. The ability of fixing atmospheric nitrogen by the nitrogenase enzyme complex is present in restricted prokaryotes (diazotrophs). The other reduction pathways are assimilatory nitrate reduction and dissimilatory nitrate reduction both for conversion to ammonia, and denitrification. Denitrification is a respiration in which nitrate or nitrite is reduced as a terminal electron acceptor under low oxygen or anoxic conditions, producing gaseous nitrogen compounds (N2, NO and N2O) to the atmosphere. The two oxidation pathways are nitrification and anaerobic ammonium oxidation (anammox). Nitrification is the oxidation of ammonia (NH3) with oxygen into nitrite followed by the oxidation of nitrite into nitrate. The first step is performed by ammonia-oxidizing microorganisms (e.g., Nitrosomonas and Nitrosococcus) and the second step by nitrite-oxidizing microorganisms (e.g., Nitrobacter). Anammox is a biochemical process of oxidizing ammonium (NH4+) into dinitrogen gas (N2) using nitrite as an electron acceptor. It occurs in the anammoxosome, a membrane bound compartment inside the cytoplasm, of anammox bacteria (e.g., Planctomycetes).

## Assimilatory nitrate reduction, nitrate => ammonia (module M00531, complete in this genome)
Step 1: Nitrate <=> Nitrite. Nitrite + Acceptor + H2O <=> Nitrate + Reduced acceptor (R00798, EC 1.7.99.-). Catalysed by assimilatory nitrate reductase catalytic subunit: HB776_14780; nitrate reductase (cytochrome): napA (HB776_07700); nitrate reductase (cytochrome), electron transfer subunit: HB776_07705.
Step 2: Nitrite => Ammonia. Ammonia + 2 H2O + 6 Oxidized ferredoxin <=> Nitrite + 6 Reduced ferredoxin + 6 H+ (R00790, EC 1.7.7.1). Catalysed by ferredoxin-nitrite reductase: HB776_07390. Alternatively: Ammonia + 3 NAD+ + 2 H2O <=> Nitrite + 3 NADH + 3 H+ (R00787, EC 1.7.1.4). Catalysed by nitrite reductase [NAD(P)H] small subunit: nirD (HB776_20470); nitrite reductase [NAD(P)H] large subunit: HB776_14785, HB776_20465. Alternatively: Ammonia + 3 NADP+ + 2 H2O <=> Nitrite + 3 NADPH + 3 H+ (R00789, EC 1.7.1.4). Catalysed by nitrite reductase [NAD(P)H] small subunit: nirD; nitrite reductase [NAD(P)H] large subunit: HB776_14785, HB776_20465.

## Further reactions
  Nitrate => Nitrite. 2 Ferrocytochrome + Nitrate <=> 2 Ferricytochrome + Nitrite + H2O (R03071, EC 1.9.6.1). Catalysed by nitrate reductase (cytochrome): napA.
  Ammonia => L-Glutamine. ATP + L-Glutamate + Ammonia <=> ADP + Orthophosphate + L-Glutamine (R00253, EC 6.3.1.2). Catalysed by glutamine synthetase: glnA (HB776_06300), HB776_08665, HB776_15455, glnT (HB776_20420).
  L-Glutamate <=> Ammonia. L-Glutamate + NAD+ + H2O <=> 2-Oxoglutarate + Ammonia + NADH + H+ (R00243, EC 1.4.1.2). Catalysed by glutamate dehydrogenase: HB776_27360.
  L-Glutamate <=> Ammonia. L-Glutamate + NADP+ + H2O <=> 2-Oxoglutarate + Ammonia + NADPH + H+ (R00248, EC 1.4.1.13). Catalysed by glutamate synthase (NADPH) large chain: gltB (HB776_20185); glutamate synthase (NADPH) small chain: HB776_20190.
  L-Glutamine => L-Glutamate. 2 L-Glutamate + NADP+ <=> L-Glutamine + 2-Oxoglutarate + NADPH + H+ (R00114, EC 1.4.1.13). Catalysed by glutamate synthase (NADPH) large chain: gltB; glutamate synthase (NADPH) small chain: HB776_20190.
  CO2 => HCO3-. HCO3- + H+ <=> CO2 + H2O (R10092, EC 4.2.1.1). Catalysed by carbonic anhydrase: HB776_25040.
  HCO3- + Cyanate => Carbamate. Cyanate + H+ + HCO3- <=> CO2 + Carbamate (R03546, EC 4.2.1.104). Catalysed by cyanate lyase: cynS (HB776_13610).
  2-Nitropropane => Nitrite. Ethylnitronate + Oxygen + Reduced FMN <=> Acetaldehyde + Nitrite + FMN + H2O (R00025, EC 1.13.12.16). Catalysed by nitronate monooxygenase: HB776_00900, HB776_11250, HB776_21005, HB776_29290, HB776_31350, HB776_31365.
  Formamide => Ammonia + Formate. Formamide + H2O <=> Formate + Ammonia (R00524, EC 3.5.1.49). Catalysed by formamidase: HB776_14695.
  Nitrile => Ammonia. Nitrile + 2 H2O <=> Carboxylate + Ammonia (R00540, EC 3.5.5.1). Catalysed by nitrilase: HB776_25795.

## Other genes on the map
  HB776_13615: ABC transporter ATP-binding protein [K15578; EC 7.3.2.4]
  ntrB (HB776_13620): nitrate ABC transporter permease [K15577]
  HB776_13625: ABC transporter substrate-binding protein [K15576]
  HB776_14800: ABC transporter ATP-binding protein [K15578; EC 7.3.2.4]
  ntrB (HB776_14805): nitrate ABC transporter permease [K15577]
  HB776_14810: ABC transporter substrate-binding protein [K15576]

## Compounds on the reference map, across all species
Oxygen; CO2; Ammonia; L-Glutamate; Formate; L-Glutamine; Nitrite; Carbamoyl phosphate; Hydroxylamine; Nitrate; HCO3-; Formamide; Nitric oxide; Nitrogen; Nitrile; Nitrous oxide; Cyanate; Carbamate; Hydrazine; Nitroalkane

## Modules complete in this genome
  Assimilatory nitrate reduction, nitrate => ammonia (M00531)

## Related pathways
  Arginine biosynthesis; Alanine, aspartate and glutamate metabolism; Cyanoamino acid metabolism; Glyoxylate and dicarboxylate metabolism; Methane metabolism; Other carbon fixation pathways
